Organism: Eubacterium uniforme. Proteins placed by automatic annotation (unreviewed entries).

Sub-pathway: CoA from (R)-pantothenate
Step 1 of 5: pantothenate kinase (EC 2.7.1.33). Genes: coaX (SAMN02745111_02394, A0A1T4W5V7)
  (R)-pantothenate + ATP = (R)-4'-phosphopantothenate + ADP + H(+) [RHEA:16373]
Step 3 of 5: phosphopantothenoylcysteine decarboxylase (EC 4.1.1.36); phosphopantothenate--cysteine ligase (CTP) (EC 6.3.2.5). Genes: coaBC (SAMN02745111_01581, A0A1T4VUC0)
  N-[(R)-4-phosphopantothenoyl]-L-cysteine + H(+) = (R)-4'-phosphopantetheine + CO2 [RHEA:16793]
  (R)-4'-phosphopantothenate + L-cysteine + CTP = N-[(R)-4-phosphopantothenoyl]-L-cysteine + CMP + diphosphate + H(+) [RHEA:19397]
Step 4 of 5: pantetheine-phosphate adenylyltransferase (EC 2.7.7.3). Genes: coaD (SAMN02745111_00289, A0A1T4V661)
  (R)-4'-phosphopantetheine + ATP + H(+) = 3'-dephospho-CoA + diphosphate [RHEA:19801]
Step 5 of 5: dephospho-CoA kinase (EC 2.7.1.24). Genes: coaE (SAMN02745111_02369, A0A1T4W5J3)
  3'-dephospho-CoA + ATP = ADP + CoA + H(+) [RHEA:18245]

Pathway: coenzyme A biosynthesis (cofactor biosynthesis) in Eubacterium uniforme.
